Glycine, serine, alanine, and threonine metabolism in Methylacidiphilum kamchatkense Kam1
Subsystem of EMBL GEMs Methylacidiphilum kamchatkense Kam1, a genome-scale metabolic model of Methylacidiphilum kamchatkense Kam1. It holds 3 reactions and 2 genes.
The model file names no subsystems; reactions are grouped by the subsystem or pathway that their identifiers have in BiGG, VMH, KEGG or MetaCyc, so a group may be only a fragment of its pathway.

reaction | equation | compartment | EC | gene rule | PMID
HSDx | L-Homoserine + NAD+ <=> L-Aspartate 4-semialdehyde + H+ + NADH | cytosol | 1.1.1.3 | WP_039720550.1 | -
THRA2i: L-allo-Threonine Aldolase | L-Allo-threonine => Acetaldehyde + Glycine | cytosol | 4.1.2.5 | WP_079254238.1 | -
THRAi: Threonine aldolase | L-Threonine => Acetaldehyde + Glycine | cytosol | 4.1.2.5 | WP_079254238.1 | -